A KEGG organism pathway
Organism: Aquirufa antheringensis (Prokaryotes > Bacteria > Bacteroidota > Aquirufa)
Projected from a reference pathway through KEGG orthologs, so not all of it need apply to this organism.

## Genes
  G9X63_06650: OmpA family protein [K02557]
  G9X63_09530: sigma-70 family RNA polymerase sigma factor [K03086]
  rpoN (G9X63_08680): RNA polymerase factor sigma-54 [K03092]

This pathway is Flagellar assembly - Aquirufa antheringensis.
KEGG pathway aanh02040
Class: Cellular Processes > Cell motility
